Pathway: O-Antigen nucleotide sugar biosynthesis - Cylindrospermopsis curvispora
KEGG pathway ccur00541
Organism: Cylindrospermopsis curvispora (Prokaryotes > Bacteria > Cyanobacteriota > Raphidiopsis)
Projected from a reference pathway through KEGG orthologs, so not all of it need apply to this organism.
Class: Metabolism > Glycan biosynthesis and metabolism

The O-antigen is a repetitive glycan polymer with a repeat unit of two to six sugar residues, and comprises the outermost and immunogenic domain of the lipopolysaccharide (map00540). Most of the sugar residues are derived from nucleotide sugars and the genes for their biosynthesis seem to be well conserved among Gram-negative bacterial species. They include UDP-sugars synthesized from Glc-1P via UDP-Glc or from GlcNAc-1P via UDP-GlcNAc, GDP-sugars synthesized from Fru-6P via GDP-Man, and dTDP-sugars and CDP-sugars synthesized from Glc-1P via dTDP-Glc and CDP-Glc, respectively. CMP-sugars are also synthesized from UDP-GlcNAc. The O-antigen nucleotide sugar biosynthesis genes often form gene clusters with glycosyltransferase genes and other processing genes such as for translocation and polymerization.

[dTDP-L-Rha biosynthesis, Glc-1P => dTDP-L-Rha (module M00793, complete in this genome)]
(1) D-Glucose 1-phosphate => dTDP-glucose. dTTP + D-Glucose 1-phosphate <=> Diphosphate + dTDP-glucose (R02328, EC 2.7.7.24). Catalysed by glucose-1-phosphate thymidylyltransferase: rfbA (IAR63_05505).
(2) dTDP-glucose => dTDP-4-oxo-6-deoxy-D-glucose. dTDP-glucose <=> dTDP-4-oxo-6-deoxy-D-glucose + H2O (R06513, EC 4.2.1.46). Catalysed by dTDP-glucose 4,6-dehydratase: rfbB (IAR63_05500).
(3) dTDP-4-oxo-6-deoxy-D-glucose <=> dTDP-4-dehydro-beta-L-rhamnose (R06514, EC 5.1.3.13). Catalysed by dTDP-4-dehydrorhamnose 3,5-epimerase: rfbC (IAR63_00250), IAR63_02165, rfbC (IAR63_05510).
(4) dTDP-4-dehydro-beta-L-rhamnose => dTDP-L-rhamnose. dTDP-L-rhamnose + NADP+ <=> dTDP-4-dehydro-beta-L-rhamnose + NADPH + H+ (R02777, EC 1.1.1.133). Catalysed by dTDP-4-dehydrorhamnose reductase: rfbD (IAR63_05515).

[GDP-L-Fuc biosynthesis, GDP-Man => GDP-L-Fuc (module M01016, complete in this genome)]
(1) GDP-mannose => GDP-4-dehydro-6-deoxy-D-mannose. GDP-mannose <=> GDP-4-dehydro-6-deoxy-D-mannose + H2O (R00888, EC 4.2.1.47). Catalysed by GDPmannose 4,6-dehydratase: gmd (IAR63_16775), IAR63_02820.
(2) GDP-4-dehydro-6-deoxy-D-mannose => GDP-L-fucose. GDP-L-fucose + NADP+ <=> GDP-4-dehydro-6-deoxy-D-mannose + NADPH + H+ (R05692, EC 1.1.1.271). Catalysed by GDP-L-fucose synthase: IAR63_16780.

[UDP-ManNAcA biosynthesis, UDP-GlcNAc => UDP-ManNAcA (module M01014, complete in this genome)]
(1) UDP-N-acetyl-alpha-D-glucosamine <=> UDP-N-acetyl-D-mannosamine (R00420, EC 5.1.3.14). Catalysed by UDP-N-acetylglucosamine 2-epimerase (non-hydrolysing): wecB (IAR63_06755).
(2) UDP-N-acetyl-D-mannosamine => UDP-N-acetyl-D-mannosaminouronate. UDP-N-acetyl-D-mannosamine + 2 NAD+ + H2O <=> UDP-N-acetyl-D-mannosaminouronate + 2 NADH + 2 H+ (R03317, EC 1.1.1.336). Catalysed by UDP-N-acetyl-D-mannosaminuronic acid dehydrogenase: wecC (IAR63_02025).

[CDP-Tyv biosynthesis, Glc-1P => CDP-Par => CDP-Tyv (module M01029, partly present)]
(1) D-Glucose 1-phosphate <=> CDP-glucose. CTP + D-Glucose 1-phosphate <=> Diphosphate + CDP-glucose (R00956, EC 2.7.7.33). Catalysed by glucose-1-phosphate cytidylyltransferase: rfbF (IAR63_00225), rfbF (IAR63_02175).
(2) CDP-glucose => CDP-4-dehydro-6-deoxy-D-glucose. CDP-glucose <=> CDP-4-dehydro-6-deoxy-D-glucose + H2O (R02426, EC 4.2.1.45). Catalysed by CDP-glucose 4,6-dehydratase: rfbG (IAR63_02170).
(3) CDP-4-dehydro-6-deoxy-D-glucose => CDP-4-dehydro-3,6-dideoxy-D-glucose. Reaction R03391 or R03392. No gene is listed for this step.
(4) CDP-4-dehydro-3,6-dideoxy-D-glucose => CDP-3,6-dideoxy-D-glucose. Reaction R04265. No gene is listed for this step.
(5) CDP-3,6-dideoxy-D-glucose <=> CDP-3,6-dideoxy-D-mannose (R04266, EC 5.1.3.10). Catalysed by CDP-paratose 2-epimerase: IAR63_16530, IAR63_17095, IAR63_02080.

[Further reactions]
UDP-glucose => UDP-glucuronate. UDP-glucose + H2O + 2 NAD+ <=> UDP-glucuronate + 2 NADH + 2 H+ (R00286, EC 1.1.1.22). Catalysed by UDPglucose 6-dehydrogenase: IAR63_00470.
dTDP-4-oxo-6-deoxy-D-glucose => dTDP-4-amino-4,6-dideoxy-D-galactose. dTDP-4-amino-4,6-dideoxy-D-galactose + 2-Oxoglutarate <=> dTDP-4-oxo-6-deoxy-D-glucose + L-Glutamate (R04438, EC 2.6.1.59). Catalysed by dTDP-4-amino-4,6-dideoxygalactose transaminase: rffA (IAR63_02465).
D-Mannose 1-phosphate <=> GDP-mannose. GTP + D-Mannose 1-phosphate <=> Diphosphate + GDP-mannose (R00885, EC 2.7.7.13). Catalysed by mannose-1-phosphate guanylyltransferase: IAR63_13070.
N-Acetyl-alpha-D-glucosamine 1-phosphate => UDP-N-acetyl-alpha-D-glucosamine. UTP + N-Acetyl-alpha-D-glucosamine 1-phosphate <=> Diphosphate + UDP-N-acetyl-alpha-D-glucosamine (R00416, EC 2.7.7.23). Catalysed by bifunctional UDP-N-acetylglucosamine pyrophosphorylase / glucosamine-1-phosphate N-acetyltransferase: glmU (IAR63_09500).

[Other genes on the map]
galE (IAR63_16250): UDP-glucose 4-epimerase GalE [K01784; EC 5.1.3.2]
galE (IAR63_01945): UDP-glucose 4-epimerase GalE [K01784; EC 5.1.3.2]
glf (IAR63_16400): UDP-galactopyranose mutase [K01854; EC 5.4.99.9]
glf (IAR63_13895): UDP-galactopyranose mutase [K01854; EC 5.4.99.9]
IAR63_00585: NAD-dependent epimerase [K08679; EC 5.1.3.6]
IAR63_15145: cupin domain-containing protein [K01809; EC 5.3.1.8]

[Compounds on the reference map, across all species]
UDP-glucose; UDP-N-acetyl-alpha-D-glucosamine; UDP-alpha-D-galactose; D-Fructose 6-phosphate; GDP-mannose; D-Glucose 1-phosphate; CMP-N-acetylneuraminate; UDP-glucuronate; UDP-N-acetyl-D-galactosamine; N-Acetylneuraminate; D-Mannose 6-phosphate; GDP-L-fucose; CDP-glucose; UDP-D-galacturonate; D-Mannose 1-phosphate; N-Acetyl-D-mannosamine; dTDP-4-dehydro-beta-L-rhamnose; dTDP-glucose; UDP-N-acetyl-D-mannosamine; CDP-4-dehydro-6-deoxy-D-glucose; GDP-4-dehydro-6-deoxy-D-mannose; CDP-abequose; UDP-L-iduronate; GDP-6-deoxy-D-talose; GDP-6-deoxy-D-mannose; dTDP-6-deoxy-beta-L-talose; dTDP-L-rhamnose; CDP-3,6-dideoxy-D-glucose; CDP-3,6-dideoxy-D-mannose; UDP-alpha-D-galactofuranose; dTDP-4-amino-4,6-dideoxy-D-glucose; CDP-4-dehydro-3,6-dideoxy-D-glucose; dTDP-4-amino-4,6-dideoxy-D-galactose; N-Acetyl-alpha-D-glucosamine 1-phosphate; UDP-N-acetyl-2-amino-2-deoxy-D-glucuronate; UDP-2-acetamido-4-dehydro-2,6-dideoxyglucose; UDP-2-acetamido-4-amino-2,4,6-trideoxy-alpha-D-glucose; dTDP-4-acetamido-4,6-dideoxy-D-glucose; UDP-N-acetyl-D-mannosaminouronate; dTDP-D-fucose; dTDP-4-oxo-6-deoxy-D-glucose; dTDP-3-oxo-6-deoxy-D-glucose; dTDP-3-amino-3,6-dideoxy-D-glucose; UDP-N-acetyl-D-galactosaminuronic acid; CDP-4-dehydro-3,6-dideoxy-D-glucose epimer; CDP-ascarylose; UDP-2,3-diacetamido-2,3-dideoxy-alpha-D-glucuronate; UDP-2,3-diacetamido-2,3-dideoxy-alpha-D-mannuronate; UDP-2-acetamido-2,6-dideoxy-beta-L-arabino-hexos-4-ulose; dTDP-3-amino-3,6-dideoxy-alpha-D-galactopyranose; dTDP-3-dehydro-6-deoxy-alpha-D-galactopyranose; UDP-4-amino-4,6-dideoxy-N-acetyl-beta-L-altrosamine; UDP-2,4-bis(acetamido)-2,4,6-trideoxy-beta-L-altropyranose; 2,4-Bis(acetamido)-2,4,6-trideoxy-beta-L-altropyranose; Pseudaminic acid; CMP-pseudaminic acid; dTDP-3-acetamido-3,6-dideoxy-alpha-D-galactopyranose; UDP-2-acetamido-3-amino-2,3-dideoxy-alpha-D-glucuronate; UDP-2-acetamido-2-deoxy-alpha-D-ribo-hex-3-uluronate; dTDP-4-acetamido-4,6-dideoxy-alpha-D-galactose; GDP-4-dehydro-3,6-dideoxy-alpha-D-mannose; GDP-beta-L-colitose; GDP-4-amino-4,6-dideoxy-alpha-D-mannose; GDP-4-acetamido-4,6-dideoxy-alpha-D-mannose; dTDP-alpha-D-fucofuranose; UDP-2-acetamido-2,6-dideoxy-beta-L-talose; UDP-2-acetamido-2,6-dideoxy-beta-L-lyxo-4-hexulose; UDP-N-acetyl-beta-L-fucosamine; UDP-2-acetamido-2-deoxy-alpha-D-galacturonamide; UDP-2,3-dideoxy-2-acetamido-3-acetamidino-alpha-D-mannuronic acid; UDP-2-acetamido-4-(D-alanylamino)-2,4,6-trideoxy-alpha-D-glucopyranose; UDP-2-acetamido-4-(D-alanylamino)-2,4,6-trideoxy-alpha-D-mannopyranose; 2-Acetamido-4-(D-alanylamino)-2,4,6-trideoxy-D-mannopyranose; 5-N-Acetyl-7-N-(D-alanyl)-legionaminic acid; CMP-5-N-acetyl-7-N-(D-alanyl)-legionaminic acid; UDP-2,4-diacetamido-2,4,6-trideoxy-beta-L-idose; UDP-2,4-diacetamido-2,4,6-trideoxy-beta-L-gulose; 2,4-Diacetamido-2,4,6-trideoxy-beta-L-gulose; 5,7-Diacetamido-3,5,7,9-tetradeoxy-L-glycero-D-galacto-non-2-ulosonic acid; CMP-5,7-diacetamido-3,5,7,9-tetradeoxy-L-glycero-D-galacto-non-2-ulosonic acid; dTDP-3-acetamido-3,6-dideoxy-alpha-D-glucose; UDP-2-acetamido-2,6-dideoxy-beta-L-mannose; UDP-2-acetamido-2,6-dideoxy-beta-L-glucose; UDP-2-acetamido-2,6-dideoxy-alpha-D-galactose; UDP-2-acetamido-2,6-dideoxy-alpha-D-glucose; UDP-2,6-dideoxy-2-acetamidino-beta-L-galactose; UDP-4-amino-4,6-dideoxy-N-acetyl-beta-L-idosamine; GDP-N-formyl-alpha-D-perosamine; UDP-2-acetamido-4-amino-2,4,6-trideoxy-D-galactose; UDP-2-acetamido-2-deoxy-L-altruronic acid

[Modules complete in this genome]
dTDP-L-Rha biosynthesis, Glc-1P => dTDP-L-Rha (M00793)
GDP-L-Fuc biosynthesis, GDP-Man => GDP-L-Fuc (M01016)
UDP-ManNAcA biosynthesis, UDP-GlcNAc => UDP-ManNAcA (M01014)

[Related pathways]
Amino sugar and nucleotide sugar metabolism
